Nicotinate and nicotinamide metabolism in Sphaerochaeta sp. Phil3 (metagenomic species pangenome msp_1169c)
Subsystem of Gut microbiome atlas model msp_1169c, a genome-scale metabolic model of Sphaerochaeta sp. Phil3 (metagenomic species pangenome msp_1169c). It holds 15 reactions.
The model file names no subsystems; reactions are grouped by the subsystem or pathway that their identifiers have in BiGG, VMH, KEGG or MetaCyc, so a group may be only a fragment of its pathway.

1. ATP:NAD+ 2'-phosphotransferase, EC 2.7.1.23
   ATP + NAD -> NADP + ADP  (cytosol)

2. ATP:nicotinamide-nucleotide adenylyltransferase, EC 2.7.7.1, 2.7.7.18
   ATP + Nicotinamide ribonucleotide <-> NAD + PPi  (cytosol)

3. nicotinate:NADP+ 6-oxidoreductase (hydroxylating), EC 1.17.1.5
   NADPH + H+ + 6-Hydroxynicotinate -> H2O + NADP + Niacin  (cytosol)

4. Nicotinate D-ribonucleotide:pyrophosphate phosphoribosyltransferase, EC 2.4.2.11
   PPi + Nicotinate ribonucleotide <-> H+ + PRPP + Niacin  (cytosol)

5. Nicotinate D-ribonucleoside:orthophosphate ribosyltransferase, EC 2.4.2.1
   Phosphate + Nicotinate D-ribonucleoside <-> Niacin + Ribose 1-phosphate  (cytosol)

6. N-Ribosylnicotinamide:orthophosphate ribosyltransferase, EC 2.4.2.1
   Phosphate + N-Ribosylnicotinamide <-> Nicotinamide + Ribose 1-phosphate  (cytosol)

7. Nicotinamide amidohydrolase, EC 3.5.1.19
   H2O + Nicotinamide -> NH3 + Niacin  (cytosol)

8. Nicotinamide-D-ribonucleotide amidohydrolase, EC 3.5.1.42
   H2O + Nicotinamide ribonucleotide -> NH3 + Nicotinate ribonucleotide  (cytosol)

9. ATP:nicotinamide-nucleotide adenylyltransferase, EC 2.7.7.1, 2.7.7.18
   ATP + Nicotinate ribonucleotide <-> PPi + Deamido-NAD  (cytosol)

10. Deamido-NAD+:L-glutamine amido-ligase (AMP-forming), EC 6.3.5.1
   H2O + ATP + L-Glutamine + Deamido-NAD -> NAD + PPi + AMP + L-Glutamate  (cytosol)

11. Nicotinate D-ribonucleotide phosphohydrolase, EC 3.1.3.5
   H2O + Nicotinate ribonucleotide -> Phosphate + H+ + Nicotinate D-ribonucleoside  (cytosol)

12. Nicotinamide ribonucleotide phosphohydrolase, EC 3.1.3.5
   H2O + Nicotinamide ribonucleotide -> Phosphate + H+ + N-Ribosylnicotinamide  (cytosol)

13. N-Ribosylnicotinamide ribohydrolase, EC 3.2.2.1
   H2O + N-Ribosylnicotinamide -> H+ + D-Ribose + Nicotinamide  (cytosol)

14. Aldehyde:oxygen oxidoreductase, EC 1.2.3.1
   H2O + O2 + 1-Methylnicotinamide -> H2O2 + H+ + 1-Methyl-4-pyridone-3-carboximide  (cytosol)

15. Aldehyde:oxygen oxidoreductase, EC 1.2.3.1
   H2O + O2 + 1-Methylnicotinamide -> H2O2 + H+ + N'-Methyl-2-pyridone-5-carboxamide  (cytosol)